Organism: Kibdelosporangium phytohabitans. Proteins placed by automatic annotation (unreviewed entries).

Sub-pathway: L-valine from pyruvate
Step 1 of 4: acetolactate synthase (EC 2.2.1.6). Genes: AOZ06_45345 (A0A0N9I358), AOZ06_45340 (A0A0N9IAJ6)
  2 pyruvate + H(+) = (2S)-2-acetolactate + CO2 [RHEA:25249]
Step 2 of 4: ketol-acid reductoisomerase (NADP(+)) (EC 1.1.1.86); ketol-acid reductoisomerase [NAD(P)(+)] (EC 1.1.1.383). Genes: ilvC (AOZ06_45335, A0A0N9I526)
  (2R)-2,3-dihydroxy-3-methylbutanoate + NADP(+) = (2S)-2-acetolactate + NADPH + H(+) [RHEA:22068]
  (2R,3R)-2,3-dihydroxy-3-methylpentanoate + NADP(+) = (S)-2-ethyl-2-hydroxy-3-oxobutanoate + NADPH + H(+) [RHEA:13493]
Step 3 of 4: dihydroxy-acid dehydratase (EC 4.2.1.9). Genes: ilvD (AOZ06_15630, A0A0N9I158), ilvD (AOZ06_45355, A0A0N9I9R8)
  (2R,3R)-2,3-dihydroxy-3-methylpentanoate = (S)-3-methyl-2-oxopentanoate + H2O [RHEA:27694]
  (2R)-2,3-dihydroxy-3-methylbutanoate = 3-methyl-2-oxobutanoate + H2O [RHEA:24809]
Step 4 of 4: branched-chain-amino-acid transaminase (EC 2.6.1.42). Genes: AOZ06_13390 (A0A0N9HS72)
  L-isoleucine + 2-oxoglutarate = (S)-3-methyl-2-oxopentanoate + L-glutamate [RHEA:24801]
  L-valine + 2-oxoglutarate = 3-methyl-2-oxobutanoate + L-glutamate [RHEA:24813]
  L-leucine + 2-oxoglutarate = 4-methyl-2-oxopentanoate + L-glutamate [RHEA:18321]

Pathway: L-valine biosynthesis (amino-acid biosynthesis) in Kibdelosporangium phytohabitans.
